A KEGG organism pathway
Organism: Streptomyces xiamenensis (Prokaryotes > Bacteria > Actinomycetota > Streptomyces)
Genes are placed on KEGG's reference pathway by orthology. The organism may not use every step.

## Reaction sequence 1 (genes listed for only part of it)
(1) Acetyl-CoA + Oxaloacetate <=> Citrate. Citrate + CoA <=> Acetyl-CoA + H2O + Oxaloacetate (R00351, EC 2.3.3.1). Catalysed by citrate synthase: SXIM_49770, SXIM_17400.
(2) Citrate <=> Isocitrate. Citrate <=> cis-Aconitate + H2O (R01325, EC 4.2.1.3). Catalysed by aconitate hydratase: SXIM_46390. Then: Isocitrate <=> cis-Aconitate + H2O (R01900, EC 4.2.1.3). Catalysed by aconitate hydratase: SXIM_46390. Alternatively: Citrate <=> Isocitrate (R01324, EC 4.2.1.3). Catalysed by aconitate hydratase: SXIM_46390.
(3) Isocitrate => 2-Oxoglutarate. Isocitrate + NADP+ <=> Oxalosuccinate + NADPH + H+ (R01899, EC 1.1.1.42). Catalysed by isocitrate dehydrogenase: SXIM_34090. Then: Oxalosuccinate <=> 2-Oxoglutarate + CO2 (R00268, EC 1.1.1.42). Catalysed by isocitrate dehydrogenase: SXIM_34090. Alternatively: Isocitrate + NADP+ <=> 2-Oxoglutarate + CO2 + NADPH + H+ (R00267, EC 1.1.1.42). Catalysed by isocitrate dehydrogenase: SXIM_34090.
(4) 2-Oxoglutarate + Enzyme N6-(lipoyl)lysine => [Dihydrolipoyllysine-residue succinyltransferase] S-succinyldihydrolipoyllysine. Reaction R00621 then R03316 or R01700. No gene is listed for this step.
(5) [Dihydrolipoyllysine-residue succinyltransferase] S-succinyldihydrolipoyllysine <=> Succinyl-CoA + Enzyme N6-(dihydrolipoyl)lysine. Reaction R02570. No gene is listed for this step.
(6) Enzyme N6-(dihydrolipoyl)lysine <=> Enzyme N6-(lipoyl)lysine. Enzyme N6-(dihydrolipoyl)lysine + NAD+ <=> Enzyme N6-(lipoyl)lysine + NADH + H+ (R07618, EC 1.8.1.4). Catalysed by dihydrolipoyl dehydrogenase: SXIM_23270, SXIM_11060.
Alternative to steps 4-5: 2-Oxoglutarate <=> Succinyl-CoA. 2 Reduced ferredoxin + Succinyl-CoA + CO2 + 2 H+ <=> 2 Oxidized ferredoxin + 2-Oxoglutarate + CoA (R01197, EC 1.2.7.11, 1.2.7.3). Catalysed by 2-oxoglutarate/2-oxoacid ferredoxin oxidoreductase subunit alpha: SXIM_21720; 2-oxoglutarate/2-oxoacid ferredoxin oxidoreductase subunit beta: SXIM_21730.
(7) Succinyl-CoA <=> Succinate. ATP + Succinate + CoA <=> ADP + Orthophosphate + Succinyl-CoA (R00405, EC 6.2.1.5). Catalysed by succinyl-CoA synthetase alpha subunit: SXIM_33840; succinyl-CoA synthetase beta subunit: SXIM_33830.
(8) Succinate <=> Fumarate. Quinone + Succinate <=> Hydroquinone + Fumarate (R02164, EC 1.3.5.1). Catalysed by succinate dehydrogenase flavoprotein subunit: SXIM_09850, SXIM_34470; succinate dehydrogenase iron-sulfur subunit: SXIM_09860, SXIM_34460; succinate dehydrogenase cytochrome b subunit: SXIM_09840, SXIM_34490; succinate dehydrogenase membrane anchor subunit: SXIM_34480.
(9) Fumarate <=> (S)-Malate. (S)-Malate <=> Fumarate + H2O (R01082, EC 4.2.1.2). Catalysed by fumarate hydratase, class I: SXIM_36520; fumarate hydratase, class II: SXIM_36530.
(10) (S)-Malate <=> Oxaloacetate. (S)-Malate + NAD+ <=> Oxaloacetate + NADH + H+ (R00342, EC 1.1.1.37). Catalysed by malate dehydrogenase: SXIM_34080.

## Reaction sequence 2
(1) Pyruvate + Thiamin diphosphate => 2-(alpha-Hydroxyethyl)thiamine diphosphate. Pyruvate + Thiamin diphosphate <=> 2-(alpha-Hydroxyethyl)thiamine diphosphate + CO2 (R00014, EC 1.2.4.1). Catalysed by pyruvate dehydrogenase E1 component: SXIM_11090, SXIM_12920.
(2) 2-(alpha-Hydroxyethyl)thiamine diphosphate + Enzyme N6-(lipoyl)lysine <=> [Dihydrolipoyllysine-residue acetyltransferase] S-acetyldihydrolipoyllysine + Thiamin diphosphate (R03270, EC 1.2.4.1). Catalysed by pyruvate dehydrogenase E1 component: SXIM_11090, SXIM_12920.
(3) [Dihydrolipoyllysine-residue acetyltransferase] S-acetyldihydrolipoyllysine <=> Acetyl-CoA + Enzyme N6-(dihydrolipoyl)lysine. Acetyl-CoA + Enzyme N6-(dihydrolipoyl)lysine <=> CoA + [Dihydrolipoyllysine-residue acetyltransferase] S-acetyldihydrolipoyllysine (R02569, EC 2.3.1.12). Catalysed by pyruvate dehydrogenase E2 component (dihydrolipoyllysine-residue acetyltransferase): SXIM_11070.
Alternative to steps 1-3: Pyruvate => Acetyl-CoA. Pyruvate + CoA + NAD+ <=> Acetyl-CoA + CO2 + NADH + H+ (R00209, EC 1.2.1.104). Catalysed by pyruvate dehydrogenase E1 component: SXIM_11090, SXIM_12920; dihydrolipoyl dehydrogenase: SXIM_23270, SXIM_11060; pyruvate dehydrogenase E2 component (dihydrolipoyllysine-residue acetyltransferase): SXIM_11070. Alternatively: 2 Reduced ferredoxin + Acetyl-CoA + CO2 + 2 H+ <=> 2 Oxidized ferredoxin + Pyruvate + CoA (R01196, EC 1.2.7.11). Catalysed by 2-oxoglutarate/2-oxoacid ferredoxin oxidoreductase subunit alpha: SXIM_21720; 2-oxoglutarate/2-oxoacid ferredoxin oxidoreductase subunit beta: SXIM_21730.
(4) Enzyme N6-(dihydrolipoyl)lysine <=> Enzyme N6-(lipoyl)lysine. Reaction R07618 (SXIM_23270, SXIM_11060), as in step 6 of reaction sequence 1.

## Further reactions
Oxaloacetate => Phosphoenolpyruvate. GTP + Oxaloacetate <=> GDP + Phosphoenolpyruvate + CO2 (R00431, EC 4.1.1.32). Catalysed by phosphoenolpyruvate carboxykinase (GTP): SXIM_36170.
Oxaloacetate => Phosphoenolpyruvate. ITP + Oxaloacetate <=> IDP + Phosphoenolpyruvate + CO2 (R00726, EC 4.1.1.32). Catalysed by phosphoenolpyruvate carboxykinase (GTP): SXIM_36170.

Name of this pathway: Citrate cycle (TCA cycle) - Streptomyces xiamenensis
KEGG pathway sxi00020
Class: Metabolism > Carbohydrate metabolism

The citrate cycle (TCA cycle, Krebs cycle) is an important aerobic pathway for the final steps of the oxidation of carbohydrates and fatty acids. The cycle starts with acetyl-CoA, the activated form of acetate, derived from glycolysis and pyruvate oxidation for carbohydrates and from beta oxidation of fatty acids. The two-carbon acetyl group in acetyl-CoA is transferred to the four-carbon compound of oxaloacetate to form the six-carbon compound of citrate. In a series of reactions two carbons in citrate are oxidized to CO2 and the reaction pathway supplies NADH for use in the oxidative phosphorylation and other metabolic processes. The pathway also supplies important precursor metabolites including 2-oxoglutarate. At the end of the cycle the remaining four-carbon part is transformed back to oxaloacetate. According to the genome sequence data, many organisms seem to lack genes for the full cycle, but contain genes for specific segments.

## Modules complete in this genome
Citrate cycle, first carbon oxidation, oxaloacetate => 2-oxoglutarate (M00010)
Citrate cycle, second carbon oxidation, 2-oxoglutarate => oxaloacetate (M00011)
Gluconeogenesis, oxaloacetate => fructose-6P (M00003)
Citrate cycle (TCA cycle, Krebs cycle) (M00009)
Pyruvate oxidation, pyruvate => acetyl-CoA (M00307)
Methylcitrate cycle (M00982)
